# Vesicle trafficking > post-Golgi trafficking > target membrane fusion > membrane fusion complexes > R-type SNARE longin components

Organism: Oryza sativa Kitaake
Source: MapMan bin assignment (PLAZA 5.0)

Vesicle trafficking > post-Golgi trafficking > target membrane fusion > membrane fusion complexes > R-type SNARE longin components > VAMP7-group component (9):
- OsKitaake02g372600
- OsKitaake03g051600
- OsKitaake03g379500
- OsKitaake06g052900
- OsKitaake07g061300
- OsKitaake07g089600
- OsKitaake08g248600
- OsKitaake10g026000
- OsKitaake12g227300

Vesicle trafficking > post-Golgi trafficking > target membrane fusion > membrane fusion complexes > R-type SNARE longin components > YKT6-group component (2):
OsKitaake01g411500, OsKitaake01g483600

Vesicle trafficking > post-Golgi trafficking > target membrane fusion > membrane fusion complexes > R-type SNARE longin components > SEC22-group component (4):
OsKitaake01g094900, OsKitaake03g370100, OsKitaake06g069000, OsKitaake08g109700

Identifier: 22.3.5.1.5
Parent bin: Vesicle trafficking > post-Golgi trafficking > target membrane fusion > membrane fusion complexes
Child terms with annotated genes: Vesicle trafficking > post-Golgi trafficking > target membrane fusion > membrane fusion complexes > R-type SNARE longin components > VAMP7-group component (9); Vesicle trafficking > post-Golgi trafficking > target membrane fusion > membrane fusion complexes > R-type SNARE longin components > YKT6-group component (2); Vesicle trafficking > post-Golgi trafficking > target membrane fusion > membrane fusion complexes > R-type SNARE longin components > SEC22-group component (4)
